A KEGG organism pathway
Organism: Bacteroides finegoldii (Prokaryotes > Bacteria > Bacteroidota > Bacteroides)
Derived from the reference map by orthology, which does not show that the pathway is active here.
Only part of this genome's gene assignments is listed here.

## Reaction sequence 1 (genes listed for only part of it)
Step 1: L-Valine <=> 3-Methyl-2-oxobutanoic acid. L-Valine + 2-Oxoglutarate <=> 3-Methyl-2-oxobutanoic acid + L-Glutamate (R01214, EC 2.6.1.42). Catalysed by branched-chain amino acid aminotransferase: BFINE_18200.
Step 2: 3-Methyl-2-oxobutanoic acid => 2-Dehydropantoate. 5,10-Methylenetetrahydrofolate + 3-Methyl-2-oxobutanoic acid + H2O <=> Tetrahydrofolate + 2-Dehydropantoate (R01226, EC 2.1.2.11). Catalysed by 3-methyl-2-oxobutanoate hydroxymethyltransferase: BFINE_35340.
Step 3: 2-Dehydropantoate <=> (R)-Pantoate. Reaction R02472.
Step 4: New starting compound: L-Aspartate => beta-Alanine. L-Aspartate <=> beta-Alanine + CO2 (R00489, EC 4.1.1.11). Catalysed by aspartate 1-decarboxylase: panD (BFINE_24680).
Step 5: (R)-Pantoate + beta-Alanine => Pantothenate. ATP + (R)-Pantoate + beta-Alanine <=> AMP + Diphosphate + Pantothenate (R02473, EC 6.3.2.1). Catalysed by pantoate--beta-alanine ligase: panC (BFINE_24670).

## Further reactions
* D-4'-Phosphopantothenate => (R)-4'-Phosphopantothenoyl-L-cysteine. CTP + D-4'-Phosphopantothenate + L-Cysteine <=> CMP + Diphosphate + (R)-4'-Phosphopantothenoyl-L-cysteine (R04231, EC 6.3.2.5). Catalysed by phosphopantothenoylcysteine decarboxylase / phosphopantothenate---cysteine ligase: BFINE_30570.
* (R)-4'-Phosphopantothenoyl-L-cysteine => Pantetheine 4'-phosphate. (R)-4'-Phosphopantothenoyl-L-cysteine <=> Pantetheine 4'-phosphate + CO2 (R03269, EC 4.1.1.36). Catalysed by phosphopantothenoylcysteine decarboxylase / phosphopantothenate---cysteine ligase: BFINE_30570.
* Pantetheine 4'-phosphate <=> Dephospho-CoA. ATP + Pantetheine 4'-phosphate <=> Diphosphate + Dephospho-CoA (R03035, EC 2.7.7.3). Catalysed by pantetheine-phosphate adenylyltransferase: coaD (BFINE_13360).

Name of this pathway: Pantothenate and CoA biosynthesis - Bacteroides finegoldii
KEGG pathway bfin00770
Class: Metabolism > Metabolism of cofactors and vitamins

## Modules complete in this genome
* Pantothenate biosynthesis, valine/L-aspartate => pantothenate (M00119)
